Pathway: Riboflavin metabolism - Gryllotalpicola protaetiae
KEGG pathway gry00740
Organism: Gryllotalpicola protaetiae (Prokaryotes > Bacteria > Actinomycetota > Gryllotalpicola)
Derived from the reference map by orthology, which does not show that the pathway is active here.
Only part of this genome's gene assignments is listed here.
Class: Metabolism > Metabolism of cofactors and vitamins

Riboflavin biosynthesis, plants and bacteria, GTP => riboflavin/FMN/FAD (module M00125, complete in this genome)
Step 1: GTP => 2,5-Diamino-6-(5-phospho-D-ribosylamino)pyrimidin-4(3H)-one. GTP + 4 H2O <=> Formate + 2,5-Diamino-6-(5-phospho-D-ribosylamino)pyrimidin-4(3H)-one + 2 Orthophosphate (R00425, EC 3.5.4.25). Catalysed by 3,4-dihydroxy 2-butanone 4-phosphate synthase / GTP cyclohydrolase II: ribA (D7I44_12275).
Step 2: 2,5-Diamino-6-(5-phospho-D-ribosylamino)pyrimidin-4(3H)-one => 5-Amino-6-(5'-phosphoribosylamino)uracil. 2,5-Diamino-6-(5-phospho-D-ribosylamino)pyrimidin-4(3H)-one + H2O <=> 5-Amino-6-(5'-phosphoribosylamino)uracil + Ammonia (R03459, EC 3.5.4.26). Catalysed by diaminohydroxyphosphoribosylaminopyrimidine deaminase / 5-amino-6-(5-phosphoribosylamino)uracil reductase: ribD (D7I44_12285).
Step 3: 5-Amino-6-(5'-phosphoribosylamino)uracil => 5-Amino-6-(5'-phospho-D-ribitylamino)uracil. 5-Amino-6-(5'-phospho-D-ribitylamino)uracil + NADP+ <=> 5-Amino-6-(5'-phosphoribosylamino)uracil + NADPH + H+ (R03458, EC 1.1.1.193). Catalysed by diaminohydroxyphosphoribosylaminopyrimidine deaminase / 5-amino-6-(5-phosphoribosylamino)uracil reductase: ribD.
Step 4: 5-Amino-6-(5'-phospho-D-ribitylamino)uracil => 5-Amino-6-(1-D-ribitylamino)uracil. 5-Amino-6-(5'-phospho-D-ribitylamino)uracil + H2O <=> 5-Amino-6-(1-D-ribitylamino)uracil + Orthophosphate (R07280, EC 3.1.3.104). Catalysed by 5-amino-6-(5-phospho-D-ribitylamino)uracil phosphatase: D7I44_09485.
Step 5: New starting compound: D-Ribulose 5-phosphate => L-3,4-Dihydroxybutan-2-one 4-phosphate. D-Ribulose 5-phosphate <=> L-3,4-Dihydroxybutan-2-one 4-phosphate + Formate (R07281, EC 4.1.99.12). Catalysed by 3,4-dihydroxy 2-butanone 4-phosphate synthase / GTP cyclohydrolase II: ribA.
Step 6: 5-Amino-6-(1-D-ribitylamino)uracil + L-3,4-Dihydroxybutan-2-one 4-phosphate => 6,7-Dimethyl-8-(D-ribityl)lumazine. Reaction R04457.
Step 7: 6,7-Dimethyl-8-(D-ribityl)lumazine => Riboflavin. Reaction R00066.
Step 8: Riboflavin => FMN. Reaction R00549.
Step 9: FMN => FAD. Reaction R00161.

Modules complete in this genome
- Riboflavin biosynthesis, plants and bacteria, GTP => riboflavin/FMN/FAD (M00125)
